Protoheme biosynthesis in Nocardioides soli

Class: Porphyrin-containing compound metabolism. Proteins placed by automatic annotation (unreviewed entries).

Member: coproporphyrinogen III oxidase (coproporphyrin-forming) (EC 1.3.3.15). Genes: FHU40_001190 (A0A7W4YZP6)
  coproporphyrinogen III + 3 O2 = coproporphyrin III + 3 H2O2 [RHEA:43436]
Member: coproporphyrin ferrochelatase (EC 4.99.1.9). Genes: cpfC (FHU40_004684, A0A7W4VZT1)
  Fe-coproporphyrin III + 2 H(+) = coproporphyrin III + Fe(2+) [RHEA:49572]
